Coenzyme A biosynthesis in Desulfurispira natronophila

Class: Cofactor biosynthesis. Proteins placed by automatic annotation (unreviewed entries).

Sub-pathway: CoA from (R)-pantothenate
Step 1 of 5: pantothenate kinase (EC 2.7.1.33). Genes: coaX (HNR37_000717, A0A7W8DGM1)
  (R)-pantothenate + ATP = (R)-4'-phosphopantothenate + ADP + H(+) [RHEA:16373]
Step 3 of 5: phosphopantothenoylcysteine decarboxylase (EC 4.1.1.36); phosphopantothenate--cysteine ligase (CTP) (EC 6.3.2.5). Genes: coaBC (HNR37_000325, A0A7W7Y2S9)
  N-[(R)-4-phosphopantothenoyl]-L-cysteine + H(+) = (R)-4'-phosphopantetheine + CO2 [RHEA:16793]
  (R)-4'-phosphopantothenate + L-cysteine + CTP = N-[(R)-4-phosphopantothenoyl]-L-cysteine + CMP + diphosphate + H(+) [RHEA:19397]
Step 4 of 5: pantetheine-phosphate adenylyltransferase (EC 2.7.7.3). Genes: coaD (HNR37_001658, A0A7W8DHI5)
  (R)-4'-phosphopantetheine + ATP + H(+) = 3'-dephospho-CoA + diphosphate [RHEA:19801]
Step 5 of 5: dephospho-CoA kinase (EC 2.7.1.24). Genes: coaE (HNR37_001060, A0A7W7Y4P6)
  3'-dephospho-CoA + ATP = ADP + CoA + H(+) [RHEA:18245]
